Purine nucleoside salvage in Microbacterium saperdae

Class: Purine metabolism. Proteins placed by automatic annotation (unreviewed entries).

Member: purine-nucleoside phosphorylase (EC 2.4.2.1). Genes: FB560_0962 (A0A543BKJ8)
  a purine 2'-deoxy-D-ribonucleoside + phosphate = a purine nucleobase + 2-deoxy-alpha-D-ribose 1-phosphate [RHEA:36431]
